A KEGG organism pathway
Organism: Acidithiobacillus ferrooxidans ATCC 53993 (Prokaryotes > Bacteria > other Pseudomonadota > Acidithiobacillus)
Genes are placed on KEGG's reference pathway by orthology. The organism may not use every step.

[Reaction sequence 1]
1) Acetyl-[acyl-carrier protein] + Malonyl-[acyl-carrier protein] => Acetoacetyl-[acp]. Acetyl-[acyl-carrier protein] + Malonyl-[acyl-carrier protein] <=> Acetoacetyl-[acp] + CO2 + Acyl-carrier protein (R04355, EC 2.3.1.179, 2.3.1.41). Catalysed by 3-oxoacyl-[acyl-carrier-protein] synthase I: Lferr_0939; 3-oxoacyl-[acyl-carrier-protein] synthase II: Lferr_1585.
2) Acetoacetyl-[acp] <=> (3R)-3-Hydroxybutanoyl-[acyl-carrier protein]. (3R)-3-Hydroxybutanoyl-[acyl-carrier protein] + NADP+ <=> Acetoacetyl-[acp] + NADPH + H+ (R04533, EC 1.1.1.100). Catalysed by 3-oxoacyl-[acyl-carrier protein] reductase: Lferr_0936, Lferr_1583.
3) (3R)-3-Hydroxybutanoyl-[acyl-carrier protein] <=> But-2-enoyl-[acyl-carrier protein]. (3R)-3-Hydroxybutanoyl-[acyl-carrier protein] <=> But-2-enoyl-[acyl-carrier protein] + H2O (R04428, EC 4.2.1.59). Catalysed by 3-hydroxyacyl-[acyl-carrier-protein] dehydratase: Lferr_1171.
4) But-2-enoyl-[acyl-carrier protein] <=> Butyryl-[acp]. Butyryl-[acp] + NAD+ <=> But-2-enoyl-[acyl-carrier protein] + NADH + H+ (R04429, EC 1.3.1.9). Catalysed by enoyl-[acyl-carrier protein] reductase I: Lferr_0582. Alternatively: Butyryl-[acp] + NADP+ <=> But-2-enoyl-[acyl-carrier protein] + NADPH + H+ (R04430, EC 1.3.1.10). Catalysed by enoyl-[acyl-carrier protein] reductase I: Lferr_0582.
5) Butyryl-[acp] + Malonyl-[acyl-carrier protein] => 3-Oxohexanoyl-[acp]. Butyryl-[acp] + Malonyl-[acyl-carrier protein] <=> 3-Oxohexanoyl-[acp] + CO2 + Acyl-carrier protein (R04952, EC 2.3.1.179, 2.3.1.41). Catalysed by 3-oxoacyl-[acyl-carrier-protein] synthase I: Lferr_0939; 3-oxoacyl-[acyl-carrier-protein] synthase II: Lferr_1585.
6) 3-Oxohexanoyl-[acp] <=> (3R)-3-Hydroxyhexanoyl-[acyl-carrier protein]. (3R)-3-Hydroxyhexanoyl-[acyl-carrier protein] + NADP+ <=> 3-Oxohexanoyl-[acp] + NADPH + H+ (R04953, EC 1.1.1.100). Catalysed by 3-oxoacyl-[acyl-carrier protein] reductase: Lferr_0936, Lferr_1583.
7) (3R)-3-Hydroxyhexanoyl-[acyl-carrier protein] <=> trans-Hex-2-enoyl-[acp]. (3R)-3-Hydroxyhexanoyl-[acyl-carrier protein] <=> trans-Hex-2-enoyl-[acp] + H2O (R04954, EC 4.2.1.59). Catalysed by 3-hydroxyacyl-[acyl-carrier-protein] dehydratase: Lferr_1171.
8) trans-Hex-2-enoyl-[acp] <=> Hexanoyl-[acp]. Hexanoyl-[acp] + NAD+ <=> trans-Hex-2-enoyl-[acp] + NADH + H+ (R04955, EC 1.3.1.9). Catalysed by enoyl-[acyl-carrier protein] reductase I: Lferr_0582. Alternatively: Hexanoyl-[acp] + NADP+ <=> trans-Hex-2-enoyl-[acp] + NADPH + H+ (R04956, EC 1.3.1.10). Catalysed by enoyl-[acyl-carrier protein] reductase I: Lferr_0582.
9) Hexanoyl-[acp] + Malonyl-[acyl-carrier protein] => 3-Oxooctanoyl-[acp]. Hexanoyl-[acp] + Malonyl-[acyl-carrier protein] <=> 3-Oxooctanoyl-[acp] + CO2 + Acyl-carrier protein (R04957, EC 2.3.1.179, 2.3.1.41). Catalysed by 3-oxoacyl-[acyl-carrier-protein] synthase I: Lferr_0939; 3-oxoacyl-[acyl-carrier-protein] synthase II: Lferr_1585.
10) 3-Oxooctanoyl-[acp] <=> (3R)-3-Hydroxyoctanoyl-[acyl-carrier protein]. (3R)-3-Hydroxyoctanoyl-[acyl-carrier protein] + NADP+ <=> 3-Oxooctanoyl-[acp] + NADPH + H+ (R04536, EC 1.1.1.100). Catalysed by 3-oxoacyl-[acyl-carrier protein] reductase: Lferr_0936, Lferr_1583.
11) (3R)-3-Hydroxyoctanoyl-[acyl-carrier protein] <=> trans-Oct-2-enoyl-[acp]. (3R)-3-Hydroxyoctanoyl-[acyl-carrier protein] <=> trans-Oct-2-enoyl-[acp] + H2O (R04537, EC 4.2.1.59). Catalysed by 3-hydroxyacyl-[acyl-carrier-protein] dehydratase: Lferr_1171.
12) trans-Oct-2-enoyl-[acp] <=> Octanoyl-[acp]. Octanoyl-[acp] + NAD+ <=> trans-Oct-2-enoyl-[acp] + NADH + H+ (R04958, EC 1.3.1.9). Catalysed by enoyl-[acyl-carrier protein] reductase I: Lferr_0582. Alternatively: Octanoyl-[acp] + NADP+ <=> trans-Oct-2-enoyl-[acp] + NADPH + H+ (R04959, EC 1.3.1.10). Catalysed by enoyl-[acyl-carrier protein] reductase I: Lferr_0582.
13) Octanoyl-[acp] + Malonyl-[acyl-carrier protein] => 3-Oxodecanoyl-[acp]. Octanoyl-[acp] + Malonyl-[acyl-carrier protein] <=> 3-Oxodecanoyl-[acp] + CO2 + Acyl-carrier protein (R04960, EC 2.3.1.179, 2.3.1.41). Catalysed by 3-oxoacyl-[acyl-carrier-protein] synthase I: Lferr_0939; 3-oxoacyl-[acyl-carrier-protein] synthase II: Lferr_1585.
14) 3-Oxodecanoyl-[acp] <=> (3R)-3-Hydroxydecanoyl-[acyl-carrier protein]. (3R)-3-Hydroxydecanoyl-[acyl-carrier protein] + NADP+ <=> 3-Oxodecanoyl-[acp] + NADPH (R04534, EC 1.1.1.100). Catalysed by 3-oxoacyl-[acyl-carrier protein] reductase: Lferr_0936, Lferr_1583.
15) (3R)-3-Hydroxydecanoyl-[acyl-carrier protein] <=> trans-Dec-2-enoyl-[acp]. (3R)-3-Hydroxydecanoyl-[acyl-carrier protein] <=> trans-Dec-2-enoyl-[acp] + H2O (R04535, EC 4.2.1.59). Catalysed by 3-hydroxyacyl-[acyl-carrier-protein] dehydratase: Lferr_1171.
16) trans-Dec-2-enoyl-[acp] <=> Decanoyl-[acp]. Decanoyl-[acp] + NAD+ <=> trans-Dec-2-enoyl-[acp] + NADH + H+ (R04961, EC 1.3.1.9). Catalysed by enoyl-[acyl-carrier protein] reductase I: Lferr_0582. Alternatively: Decanoyl-[acp] + NADP+ <=> trans-Dec-2-enoyl-[acp] + NADPH + H+ (R04962, EC 1.3.1.10). Catalysed by enoyl-[acyl-carrier protein] reductase I: Lferr_0582.
17) Decanoyl-[acp] + Malonyl-[acyl-carrier protein] => 3-Oxododecanoyl-[acp]. Decanoyl-[acp] + Malonyl-[acyl-carrier protein] <=> 3-Oxododecanoyl-[acp] + CO2 + Acyl-carrier protein (R04963, EC 2.3.1.179, 2.3.1.41). Catalysed by 3-oxoacyl-[acyl-carrier-protein] synthase I: Lferr_0939; 3-oxoacyl-[acyl-carrier-protein] synthase II: Lferr_1585.
18) 3-Oxododecanoyl-[acp] <=> (3R)-3-Hydroxydodecanoyl-[acyl-carrier protein]. (3R)-3-Hydroxydodecanoyl-[acyl-carrier protein] + NADP+ <=> 3-Oxododecanoyl-[acp] + NADPH + H+ (R04964, EC 1.1.1.100). Catalysed by 3-oxoacyl-[acyl-carrier protein] reductase: Lferr_0936, Lferr_1583.
19) (3R)-3-Hydroxydodecanoyl-[acyl-carrier protein] <=> trans-Dodec-2-enoyl-[acp]. (3R)-3-Hydroxydodecanoyl-[acyl-carrier protein] <=> trans-Dodec-2-enoyl-[acp] + H2O (R04965, EC 4.2.1.59). Catalysed by 3-hydroxyacyl-[acyl-carrier-protein] dehydratase: Lferr_1171.
20) trans-Dodec-2-enoyl-[acp] <=> Dodecanoyl-[acyl-carrier protein]. Dodecanoyl-[acyl-carrier protein] + NAD+ <=> trans-Dodec-2-enoyl-[acp] + NADH + H+ (R04724, EC 1.3.1.9). Catalysed by enoyl-[acyl-carrier protein] reductase I: Lferr_0582. Alternatively: Dodecanoyl-[acyl-carrier protein] + NADP+ <=> trans-Dodec-2-enoyl-[acp] + NADPH + H+ (R04725, EC 1.3.1.10). Catalysed by enoyl-[acyl-carrier protein] reductase I: Lferr_0582.
21) Dodecanoyl-[acyl-carrier protein] + Malonyl-[acyl-carrier protein] => 3-Oxotetradecanoyl-[acp]. Dodecanoyl-[acyl-carrier protein] + Malonyl-[acyl-carrier protein] <=> 3-Oxotetradecanoyl-[acp] + CO2 + Acyl-carrier protein (R04726, EC 2.3.1.179, 2.3.1.41). Catalysed by 3-oxoacyl-[acyl-carrier-protein] synthase I: Lferr_0939; 3-oxoacyl-[acyl-carrier-protein] synthase II: Lferr_1585.
22) 3-Oxotetradecanoyl-[acp] <=> (3R)-3-Hydroxytetradecanoyl-[acyl-carrier protein]. (3R)-3-Hydroxytetradecanoyl-[acyl-carrier protein] + NADP+ <=> 3-Oxotetradecanoyl-[acp] + NADPH + H+ (R04566, EC 1.1.1.100). Catalysed by 3-oxoacyl-[acyl-carrier protein] reductase: Lferr_0936, Lferr_1583.
23) (3R)-3-Hydroxytetradecanoyl-[acyl-carrier protein] <=> trans-Tetradec-2-enoyl-[acp]. (3R)-3-Hydroxytetradecanoyl-[acyl-carrier protein] <=> trans-Tetradec-2-enoyl-[acp] + H2O (R04568, EC 4.2.1.59). Catalysed by 3-hydroxyacyl-[acyl-carrier-protein] dehydratase: Lferr_1171.
24) trans-Tetradec-2-enoyl-[acp] <=> Tetradecanoyl-[acp]. Tetradecanoyl-[acp] + NAD+ <=> trans-Tetradec-2-enoyl-[acp] + NADH + H+ (R04966, EC 1.3.1.9). Catalysed by enoyl-[acyl-carrier protein] reductase I: Lferr_0582. Alternatively: Tetradecanoyl-[acp] + NADP+ <=> trans-Tetradec-2-enoyl-[acp] + NADPH + H+ (R04967, EC 1.3.1.10). Catalysed by enoyl-[acyl-carrier protein] reductase I: Lferr_0582.
25) Tetradecanoyl-[acp] + Malonyl-[acyl-carrier protein] => 3-Oxohexadecanoyl-[acp]. Tetradecanoyl-[acp] + Malonyl-[acyl-carrier protein] <=> 3-Oxohexadecanoyl-[acp] + CO2 + Acyl-carrier protein (R04968, EC 2.3.1.179, 2.3.1.41). Catalysed by 3-oxoacyl-[acyl-carrier-protein] synthase I: Lferr_0939; 3-oxoacyl-[acyl-carrier-protein] synthase II: Lferr_1585.
26) 3-Oxohexadecanoyl-[acp] <=> (3R)-3-Hydroxypalmitoyl-[acyl-carrier protein]. (3R)-3-Hydroxypalmitoyl-[acyl-carrier protein] + NADP+ <=> 3-Oxohexadecanoyl-[acp] + NADPH + H+ (R04543, EC 1.1.1.100). Catalysed by 3-oxoacyl-[acyl-carrier protein] reductase: Lferr_0936, Lferr_1583.
27) (3R)-3-Hydroxypalmitoyl-[acyl-carrier protein] <=> trans-Hexadec-2-enoyl-[acp]. (3R)-3-Hydroxypalmitoyl-[acyl-carrier protein] <=> trans-Hexadec-2-enoyl-[acp] + H2O (R04544, EC 4.2.1.59). Catalysed by 3-hydroxyacyl-[acyl-carrier-protein] dehydratase: Lferr_1171.
28) trans-Hexadec-2-enoyl-[acp] <=> Hexadecanoyl-[acp]. Hexadecanoyl-[acp] + NAD+ <=> trans-Hexadec-2-enoyl-[acp] + NADH + H+ (R04969, EC 1.3.1.9). Catalysed by enoyl-[acyl-carrier protein] reductase I: Lferr_0582. Alternatively: Hexadecanoyl-[acp] + NADP+ <=> trans-Hexadec-2-enoyl-[acp] + NADPH + H+ (R04970, EC 1.3.1.10). Catalysed by enoyl-[acyl-carrier protein] reductase I: Lferr_0582.

[Reaction sequence 2 (genes listed for only part of it)]
1) Acetyl-CoA <=> Malonyl-CoA. ATP + Acetyl-CoA + HCO3- <=> ADP + Orthophosphate + Malonyl-CoA (R00742, EC 6.4.1.2). Catalysed by acetyl-CoA carboxylase, biotin carboxylase subunit: Lferr_0374; acetyl-CoA carboxylase carboxyl transferase subunit alpha: Lferr_1178; acetyl-CoA carboxylase carboxyl transferase subunit beta: Lferr_1725; acetyl-CoA carboxylase biotin carboxyl carrier protein: Lferr_0375.
2) Malonyl-CoA => Malonyl-[acyl-carrier protein]. Malonyl-CoA + Acyl-carrier protein <=> CoA + Malonyl-[acyl-carrier protein] (R01626, EC 2.3.1.39). Catalysed by [acyl-carrier-protein] S-malonyltransferase: Lferr_1582.
3) From the substrate of step 1: Acetyl-CoA => Acetyl-[acyl-carrier protein]. Reaction R01624. No gene is listed for this step.
4) Acetyl-[acyl-carrier protein] + Malonyl-[acyl-carrier protein] => Acetoacetyl-[acp]. Reaction R04355 (Lferr_0939, Lferr_1585), as in step 1 of reaction sequence 1.
Alternative to steps 3-4: Acetyl-CoA + Malonyl-[acyl-carrier protein] => Acetoacetyl-[acp]. Acetyl-CoA + Malonyl-[acyl-carrier protein] <=> Acetoacetyl-[acp] + CoA + CO2 (R10707, EC 2.3.1.180). Catalysed by 3-oxoacyl-[acyl-carrier-protein] synthase III: Lferr_1581.

[Further reactions]
Hexadecanoic acid => Palmitoyl-CoA. ATP + Hexadecanoic acid + CoA <=> AMP + Palmitoyl-CoA + Diphosphate (R01280, EC 6.2.1.3). Catalysed by long-chain-fatty-acid---CoA ligase: Lferr_0397.
Acyl-[acyl-carrier protein] + Malonyl-[acyl-carrier protein] => 3-Oxoacyl-[acyl-carrier protein]. Acyl-[acyl-carrier protein] + Malonyl-[acyl-carrier protein] <=> 3-Oxoacyl-[acyl-carrier protein] + CO2 + Acyl-carrier protein (R02768, EC 2.3.1.179, 2.3.1.41). Catalysed by 3-oxoacyl-[acyl-carrier-protein] synthase I: Lferr_0939; 3-oxoacyl-[acyl-carrier-protein] synthase II: Lferr_1585.
3-Oxoacyl-[acyl-carrier protein] <=> (3R)-3-Hydroxyacyl-[acyl-carrier protein]. (3R)-3-Hydroxyacyl-[acyl-carrier protein] + NADP+ <=> 3-Oxoacyl-[acyl-carrier protein] + NADPH + H+ (R02767, EC 1.1.1.100). Catalysed by 3-oxoacyl-[acyl-carrier protein] reductase: Lferr_0936, Lferr_1583.
(3R)-3-Hydroxyacyl-[acyl-carrier protein] <=> trans-2,3-Dehydroacyl-[acyl-carrier protein]. (3R)-3-Hydroxyacyl-[acyl-carrier protein] <=> trans-2,3-Dehydroacyl-[acyl-carrier protein] + H2O (R10208, EC 4.2.1.59). Catalysed by 3-hydroxyacyl-[acyl-carrier-protein] dehydratase: Lferr_1171.
trans-2,3-Dehydroacyl-[acyl-carrier protein] <=> Acyl-[acyl-carrier protein]. Acyl-[acyl-carrier protein] + NAD+ <=> trans-2,3-Dehydroacyl-[acyl-carrier protein] + NADH + H+ (R01403, EC 1.3.1.9). Catalysed by enoyl-[acyl-carrier protein] reductase I: Lferr_0582.
trans-2,3-Dehydroacyl-[acyl-carrier protein] <=> Acyl-[acyl-carrier protein]. Acyl-[acyl-carrier protein] + NADP+ <=> trans-2,3-Dehydroacyl-[acyl-carrier protein] + NADPH + H+ (R01404, EC 1.3.1.10). Catalysed by enoyl-[acyl-carrier protein] reductase I: Lferr_0582.
Hexadecanoyl-[acp] + Malonyl-[acyl-carrier protein] => 3-Oxostearoyl-[acp]. Hexadecanoyl-[acp] + Malonyl-[acyl-carrier protein] <=> 3-Oxostearoyl-[acp] + Acyl-carrier protein + CO2 (R07762, EC 2.3.1.179, 2.3.1.41). Catalysed by 3-oxoacyl-[acyl-carrier-protein] synthase I: Lferr_0939; 3-oxoacyl-[acyl-carrier-protein] synthase II: Lferr_1585.
3-Oxostearoyl-[acp] <=> (3R)-3-Hydroxyoctadecanoyl-[acyl-carrier protein]. 3-Oxostearoyl-[acp] + NADPH + H+ <=> (3R)-3-Hydroxyoctadecanoyl-[acyl-carrier protein] + NADP+ (R07763, EC 1.1.1.100). Catalysed by 3-oxoacyl-[acyl-carrier protein] reductase: Lferr_0936, Lferr_1583.
(3R)-3-Hydroxyoctadecanoyl-[acyl-carrier protein] <=> (2E)-Octadecenoyl-[acp]. (3R)-3-Hydroxyoctadecanoyl-[acyl-carrier protein] <=> (2E)-Octadecenoyl-[acp] + H2O (R07764, EC 2.3.1.-, 4.2.1.-). Catalysed by 3-hydroxyacyl-[acyl-carrier-protein] dehydratase: Lferr_1171.
(2E)-Octadecenoyl-[acp] <=> Octadecanoyl-[acyl-carrier protein]. (2E)-Octadecenoyl-[acp] + NADH + H+ <=> Octadecanoyl-[acyl-carrier protein] + NAD+ (R07765, EC 1.3.1.9). Catalysed by enoyl-[acyl-carrier protein] reductase I: Lferr_0582.
Long-chain fatty acid => Long-chain acyl-CoA. ATP + Long-chain fatty acid + CoA <=> AMP + Diphosphate + Long-chain acyl-CoA (R00390, EC 6.2.1.3). Catalysed by long-chain-fatty-acid---CoA ligase: Lferr_0397.

[Other genes on the map]
Lferr_0940: acyl carrier protein [K02078]
Lferr_1584: acyl carrier protein [K02078]

[Compounds on the reference map, across all species]
Acetyl-CoA; Malonyl-CoA; Palmitoyl-CoA; Acyl-[acyl-carrier protein]; Acyl-carrier protein; Hexadecanoic acid; Malonate; Long-chain fatty acid; 3-Oxoacyl-[acyl-carrier protein]; trans-2,3-Dehydroacyl-[acyl-carrier protein]; (9Z)-Octadecenoic acid; Oleoyl-[acyl-carrier protein]; Malonyl-[acyl-carrier protein]; (3R)-3-Hydroxyacyl-[acyl-carrier protein]; Octadecanoic acid; Decanoic acid; Dodecanoic acid; Long-chain acyl-CoA; Acetyl-[acyl-carrier protein]; Octadecanoyl-[acyl-carrier protein]; cis-Dec-3-enoyl-[acp]; But-2-enoyl-[acyl-carrier protein]; (3R)-3-Hydroxybutanoyl-[acyl-carrier protein]; (3R)-3-Hydroxydecanoyl-[acyl-carrier protein]; (3R)-3-Hydroxyoctanoyl-[acyl-carrier protein]; (3R)-3-Hydroxypalmitoyl-[acyl-carrier protein]; (3R)-3-Hydroxytetradecanoyl-[acyl-carrier protein]; Dodecanoyl-[acyl-carrier protein]; Acetoacetyl-[acp]; Butyryl-[acp]; 3-Oxohexanoyl-[acp]; (3R)-3-Hydroxyhexanoyl-[acyl-carrier protein]; trans-Hex-2-enoyl-[acp]; Hexanoyl-[acp]; 3-Oxooctanoyl-[acp]; trans-Oct-2-enoyl-[acp]; Octanoyl-[acp]; 3-Oxodecanoyl-[acp]; trans-Dec-2-enoyl-[acp]; Decanoyl-[acp]; 3-Oxododecanoyl-[acp]; (3R)-3-Hydroxydodecanoyl-[acyl-carrier protein]; trans-Dodec-2-enoyl-[acp]; 3-Oxotetradecanoyl-[acp]; trans-Tetradec-2-enoyl-[acp]; Tetradecanoyl-[acp]; 3-Oxohexadecanoyl-[acp]; trans-Hexadec-2-enoyl-[acp]; Hexadecanoyl-[acp]; Octanoic acid; Tetradecanoic acid; (9Z)-Hexadecenoic acid; 3-Oxostearoyl-[acp]; (3R)-3-Hydroxyoctadecanoyl-[acyl-carrier protein]; (2E)-Octadecenoyl-[acp]; Hexadecenoyl-[acyl-carrier protein]; Long-chain acyl-[acyl-carrier protein]; n-7 Unsaturated acyl-[acyl-carrier protein]

This pathway is Fatty acid biosynthesis - Acidithiobacillus ferrooxidans ATCC 53993.
KEGG pathway afe00061
Class: Metabolism > Lipid metabolism

[Modules complete in this genome]
beta-Oxidation, acyl-CoA synthesis (M00086)
Fatty acid biosynthesis, initiation (M00082)
Fatty acid biosynthesis, elongation (M00083)

[Related pathways]
Citrate cycle (TCA cycle); Fatty acid degradation; beta-Alanine metabolism; Glycerolipid metabolism; Glycerophospholipid metabolism; Pyruvate metabolism; Lipoic acid metabolism
